Pathway: Purine metabolism - Francisella noatunensis subsp. noatunensis
KEGG pathway fnn00230
Organism: Francisella noatunensis subsp. noatunensis (Prokaryotes > Bacteria > other Gammaproteobacteria > Francisella)
Genes are placed on KEGG's reference pathway by orthology. The organism may not use every step.
Class: Metabolism > Nucleotide metabolism

De novo purine biosynthesis, PRPP + glutamine => IMP (module M00048, complete in this genome):
(1) 5-Phospho-alpha-D-ribose 1-diphosphate + L-Glutamine => 5-Phosphoribosylamine. 5-Phosphoribosylamine + Diphosphate + L-Glutamate <=> L-Glutamine + 5-Phospho-alpha-D-ribose 1-diphosphate + H2O (R01072, EC 2.4.2.14). Catalysed by amidophosphoribosyltransferase: purF (FSC774_08510).
(2) 5-Phosphoribosylamine => 5'-Phosphoribosylglycinamide. ATP + 5-Phosphoribosylamine + Glycine <=> ADP + Orthophosphate + 5'-Phosphoribosylglycinamide (R04144, EC 6.3.4.13). Catalysed by fusion protein PurCD: purD (FSC774_09330).
(3) 5'-Phosphoribosylglycinamide => 5'-Phosphoribosyl-N-formylglycinamide. 10-Formyltetrahydrofolate + 5'-Phosphoribosylglycinamide <=> Tetrahydrofolate + 5'-Phosphoribosyl-N-formylglycinamide (R04325, EC 2.1.2.2). Catalysed by phosphoribosylglycinamide formyltransferase 1: purN (FSC774_09325).
(4) 5'-Phosphoribosyl-N-formylglycinamide => 2-(Formamido)-N1-(5'-phosphoribosyl)acetamidine. ATP + 5'-Phosphoribosyl-N-formylglycinamide + L-Glutamine + H2O <=> ADP + Orthophosphate + 2-(Formamido)-N1-(5'-phosphoribosyl)acetamidine + L-Glutamate (R04463, EC 6.3.5.3). Catalysed by phosphoribosylformylglycinamidine synthase: purL (FSC774_08505).
(5) 2-(Formamido)-N1-(5'-phosphoribosyl)acetamidine => Aminoimidazole ribotide. ATP + 2-(Formamido)-N1-(5'-phosphoribosyl)acetamidine <=> ADP + Orthophosphate + Aminoimidazole ribotide (R04208, EC 6.3.3.1). Catalysed by phosphoribosylformylglycinamidine cyclo-ligase: FSC774_09335.
(6) Aminoimidazole ribotide => 5-Carboxyamino-1-(5-phospho-D-ribosyl)imidazole. ATP + Aminoimidazole ribotide + HCO3- <=> ADP + Orthophosphate + 5-Carboxyamino-1-(5-phospho-D-ribosyl)imidazole (R07404, EC 6.3.4.18). Catalysed by 5-(carboxyamino)imidazole ribonucleotide synthase: FSC774_09315.
(7) 5-Carboxyamino-1-(5-phospho-D-ribosyl)imidazole <=> 1-(5-Phospho-D-ribosyl)-5-amino-4-imidazolecarboxylate (R07405, EC 5.4.99.18). Catalysed by 5-(carboxyamino)imidazole ribonucleotide mutase: purE (FSC774_09320).
(8) 1-(5-Phospho-D-ribosyl)-5-amino-4-imidazolecarboxylate <=> 1-(5'-Phosphoribosyl)-5-amino-4-(N-succinocarboxamide)-imidazole. ATP + 1-(5-Phospho-D-ribosyl)-5-amino-4-imidazolecarboxylate + L-Aspartate <=> ADP + Orthophosphate + 1-(5'-Phosphoribosyl)-5-amino-4-(N-succinocarboxamide)-imidazole (R04591, EC 6.3.2.6). Catalysed by fusion protein PurCD: purD.
(9) 1-(5'-Phosphoribosyl)-5-amino-4-(N-succinocarboxamide)-imidazole <=> 1-(5'-Phosphoribosyl)-5-amino-4-imidazolecarboxamide. 1-(5'-Phosphoribosyl)-5-amino-4-(N-succinocarboxamide)-imidazole <=> Fumarate + 1-(5'-Phosphoribosyl)-5-amino-4-imidazolecarboxamide (R04559, EC 4.3.2.2). Catalysed by adenylosuccinate lyase: FSC774_00300.
(10) 1-(5'-Phosphoribosyl)-5-amino-4-imidazolecarboxamide => 1-(5'-Phosphoribosyl)-5-formamido-4-imidazolecarboxamide. 10-Formyltetrahydrofolate + 1-(5'-Phosphoribosyl)-5-amino-4-imidazolecarboxamide <=> Tetrahydrofolate + 1-(5'-Phosphoribosyl)-5-formamido-4-imidazolecarboxamide (R04560, EC 2.1.2.3). Catalysed by phosphoribosylaminoimidazolecarboxamide formyltransferase / IMP cyclohydrolase: purH (FSC774_07480).
(11) 1-(5'-Phosphoribosyl)-5-formamido-4-imidazolecarboxamide <=> IMP. IMP + H2O <=> 1-(5'-Phosphoribosyl)-5-formamido-4-imidazolecarboxamide (R01127, EC 3.5.4.10). Catalysed by phosphoribosylaminoimidazolecarboxamide formyltransferase / IMP cyclohydrolase: purH.

Guanine ribonucleotide biosynthesis, IMP => GDP,GTP (module M00050, complete in this genome):
(1) IMP => Xanthosine 5'-phosphate. IMP + NAD+ + H2O <=> Xanthosine 5'-phosphate + NADH + H+ (R01130, EC 1.1.1.205). Catalysed by IMP dehydrogenase: guaB (FSC774_05355).
(2) Xanthosine 5'-phosphate => GMP. ATP + Xanthosine 5'-phosphate + Ammonia <=> AMP + Diphosphate + GMP (R01230, EC 6.3.5.2). Catalysed by GMP synthase (glutamine-hydrolysing): guaA (FSC774_02655). Alternatively: ATP + Xanthosine 5'-phosphate + L-Glutamine + H2O <=> AMP + Diphosphate + GMP + L-Glutamate (R01231, EC 6.3.5.2). Catalysed by GMP synthase (glutamine-hydrolysing): guaA.
(3) GMP <=> GDP. ATP + GMP <=> ADP + GDP (R00332, EC 2.7.4.8). Catalysed by guanylate kinase: gmk (FSC774_05735).
(4) GDP <=> GTP. ATP + GDP <=> ADP + GTP (R00330, EC 2.7.4.6). Catalysed by nucleoside-diphosphate kinase: ndk (FSC774_00950).

Adenine ribonucleotide biosynthesis, IMP => ADP,ATP (module M00049, complete in this genome):
(1) IMP => N6-(1,2-Dicarboxyethyl)-AMP. GTP + IMP + L-Aspartate <=> GDP + Orthophosphate + N6-(1,2-Dicarboxyethyl)-AMP (R01135, EC 6.3.4.4). Catalysed by adenylosuccinate synthase: FSC774_07475.
(2) N6-(1,2-Dicarboxyethyl)-AMP => AMP. N6-(1,2-Dicarboxyethyl)-AMP <=> Fumarate + AMP (R01083, EC 4.3.2.2). Catalysed by adenylosuccinate lyase: FSC774_00300.
(3) AMP <=> ADP. ATP + AMP <=> 2 ADP (R00127, EC 2.7.4.3). Catalysed by adenylate kinase: adk (FSC774_04245).
(4) ADP <=> ATP. ATP + NDP <=> ADP + Nucleoside triphosphate (R00331, EC 2.7.4.6). Catalysed by nucleoside-diphosphate kinase: ndk.

Deoxyribonucleotide biosynthesis, ADP/GDP/CDP/UDP => dATP/dGTP/dCTP/dUTP (module M00053, complete in this genome):
(1) ADP => dADP. dADP + Thioredoxin disulfide + H2O <=> Thioredoxin + ADP (R02017, EC 1.17.4.1). Catalysed by ribonucleoside-diphosphate reductase alpha chain: FSC774_02190; ribonucleoside-diphosphate reductase beta chain: FSC774_02180.
(2) dADP <=> dATP. ATP + dADP <=> ADP + dATP (R01137, EC 2.7.4.6). Catalysed by nucleoside-diphosphate kinase: ndk.
(3) New starting compound: GDP => dGDP. dGDP + Thioredoxin disulfide + H2O <=> GDP + Thioredoxin (R02019, EC 1.17.4.1). Catalysed by ribonucleoside-diphosphate reductase alpha chain: FSC774_02190; ribonucleoside-diphosphate reductase beta chain: FSC774_02180.
(4) dGDP <=> dGTP. ATP + dGDP <=> ADP + dGTP (R01857, EC 2.7.4.6). Catalysed by nucleoside-diphosphate kinase: ndk.
(5) New starting compound: CDP => dCDP. dCDP + Thioredoxin disulfide + H2O <=> Thioredoxin + CDP (R02024, EC 1.17.4.1). Catalysed by ribonucleoside-diphosphate reductase alpha chain: FSC774_02190; ribonucleoside-diphosphate reductase beta chain: FSC774_02180.
(6) dCDP => dCTP. ATP + dCDP <=> ADP + dCTP (R02326, EC 2.7.4.6). Catalysed by nucleoside-diphosphate kinase: ndk.
(7) New starting compound: UDP => dUDP. dUDP + Thioredoxin disulfide + H2O <=> Thioredoxin + UDP (R02018, EC 1.17.4.1). Catalysed by ribonucleoside-diphosphate reductase alpha chain: FSC774_02190; ribonucleoside-diphosphate reductase beta chain: FSC774_02180.
(8) dUDP => dUTP. ATP + dUDP <=> ADP + dUTP (R02331, EC 2.7.4.6). Catalysed by nucleoside-diphosphate kinase: ndk.

Further reactions:
  Inosine <=> Hypoxanthine. Inosine + Orthophosphate <=> Hypoxanthine + alpha-D-Ribose 1-phosphate (R01863, EC 2.4.2.1). Catalysed by purine-nucleoside phosphorylase: deoD (FSC774_05320).
  Guanosine <=> Guanine. Guanosine + Orthophosphate <=> Guanine + alpha-D-Ribose 1-phosphate (R02147, EC 2.4.2.1). Catalysed by purine-nucleoside phosphorylase: deoD.
  D-Ribose 5-phosphate => 5-Phospho-alpha-D-ribose 1-diphosphate. ATP + D-Ribose 5-phosphate <=> AMP + 5-Phospho-alpha-D-ribose 1-diphosphate (R01049, EC 2.7.6.1). Catalysed by ribose-phosphate pyrophosphokinase: FSC774_05690.
  1-(5'-Phosphoribosyl)-5-amino-4-imidazolecarboxamide <=> 5-Amino-4-imidazolecarboxyamide. 1-(5'-Phosphoribosyl)-5-amino-4-imidazolecarboxamide + Diphosphate <=> 5-Amino-4-imidazolecarboxyamide + 5-Phospho-alpha-D-ribose 1-diphosphate (R04378, EC 2.4.2.7). Catalysed by adenine phosphoribosyltransferase: FSC774_00605.
  Hypoxanthine => IMP. IMP + Diphosphate <=> Hypoxanthine + 5-Phospho-alpha-D-ribose 1-diphosphate (R01132, EC 2.4.2.8). Catalysed by hypoxanthine phosphoribosyltransferase: hpt (FSC774_07470).
  Adenine <=> Deoxyadenosine. Deoxyadenosine + Orthophosphate <=> Adenine + 2-Deoxy-D-ribose 1-phosphate (R02557, EC 2.4.2.1). Catalysed by purine-nucleoside phosphorylase: deoD.
  dAMP <=> dADP. ATP + dAMP <=> ADP + dADP (R01547, EC 2.7.4.3). Catalysed by adenylate kinase: adk.
  Deoxyinosine <=> Hypoxanthine. Deoxyinosine + Orthophosphate <=> Hypoxanthine + 2-Deoxy-D-ribose 1-phosphate (R02748, EC 2.4.2.1). Catalysed by purine-nucleoside phosphorylase: deoD.
  AMP <=> Adenine. AMP + Diphosphate <=> Adenine + 5-Phospho-alpha-D-ribose 1-diphosphate (R00190, EC 2.4.2.7). Catalysed by adenine phosphoribosyltransferase: FSC774_00605.
  Adenosine <=> Adenine. Adenosine + Orthophosphate <=> Adenine + alpha-D-Ribose 1-phosphate (R01561, EC 2.4.2.1). Catalysed by purine-nucleoside phosphorylase: deoD.
  Xanthine => Xanthosine 5'-phosphate. Xanthosine 5'-phosphate + Diphosphate <=> Xanthine + 5-Phospho-alpha-D-ribose 1-diphosphate (R02142, EC 2.4.2.8). Catalysed by hypoxanthine phosphoribosyltransferase: hpt.
  Xanthosine <=> Xanthine. Xanthosine + Orthophosphate <=> Xanthine + alpha-D-Ribose 1-phosphate (R02297, EC 2.4.2.1). Catalysed by purine-nucleoside phosphorylase: deoD.
  P1,P4-Bis(5'-adenosyl)tetraphosphate => ADP. P1,P4-Bis(5'-adenosyl)tetraphosphate + H2O <=> 2 ADP (R00125, EC 3.6.1.41). Catalysed by bis(5'-nucleosyl)-tetraphosphatase (symmetrical): FSC774_01570.
  Guanine => GMP. GMP + Diphosphate <=> Guanine + 5-Phospho-alpha-D-ribose 1-diphosphate (R01229, EC 2.4.2.8). Catalysed by hypoxanthine phosphoribosyltransferase: hpt.
  dGTP => dGMP. dGTP + H2O <=> dGMP + Diphosphate (R01855, EC 3.6.1.-). Catalysed by XTP/dITP diphosphohydrolase: rdgB (FSC774_04885).
  dGMP <=> dGDP. ATP + dGMP <=> ADP + dGDP (R02090, EC 2.7.4.8). Catalysed by guanylate kinase: gmk.
  N6-Succino-2-amino-2'-deoxyadenylate => dZMP. N6-Succino-2-amino-2'-deoxyadenylate <=> dZMP + Fumarate (R12851, EC 4.3.2.2). Catalysed by adenylosuccinate lyase: FSC774_00300.
  dZMP => dZDP. dZMP + ATP <=> dZDP + ADP (R12852, EC 2.7.4.8). Catalysed by guanylate kinase: gmk.
  dZDP => dZTP. dZDP + ATP <=> dZTP + ADP (R12853, EC 2.7.4.6). Catalysed by nucleoside-diphosphate kinase: ndk.
  Deoxyguanosine <=> Guanine. Deoxyguanosine + Orthophosphate <=> Guanine + 2-Deoxy-D-ribose 1-phosphate (R01969, EC 2.4.2.1). Catalysed by purine-nucleoside phosphorylase: deoD.
  dGTP => Deoxyguanosine. dGTP + H2O <=> Deoxyguanosine + Triphosphate (R01856, EC 3.1.5.1). Catalysed by dGTPase: dgt (FSC774_01785).
  GTP => Guanosine 3'-diphosphate 5'-triphosphate. ATP + GTP <=> AMP + Guanosine 3'-diphosphate 5'-triphosphate (R00429, EC 2.7.6.5). Catalysed by GTP pyrophosphokinase: FSC774_03720; GTP diphosphokinase / guanosine-3',5'-bis(diphosphate) 3'-diphosphatase: FSC774_03880.
  Guanosine 3'-diphosphate 5'-triphosphate <=> Guanosine 3',5'-bis(diphosphate). Guanosine 3'-diphosphate 5'-triphosphate + H2O <=> Guanosine 3',5'-bis(diphosphate) + Orthophosphate (R03409, EC 3.6.1.11, 3.6.1.40). Catalysed by exopolyphosphatase / guanosine-5'-triphosphate,3'-diphosphate pyrophosphatase: FSC774_04360.
  Guanosine 3',5'-bis(diphosphate) <=> GDP. Guanosine 3',5'-bis(diphosphate) + H2O <=> GDP + Diphosphate (R00336, EC 3.1.7.2). Catalysed by GTP diphosphokinase / guanosine-3',5'-bis(diphosphate) 3'-diphosphatase: FSC774_03880.
  IDP <=> ITP. ATP + IDP <=> ADP + ITP (R00722, EC 2.7.4.6). Catalysed by nucleoside-diphosphate kinase: ndk.
  ITP => IMP. ITP + H2O <=> IMP + Diphosphate (R00720, EC 3.6.1.66). Catalysed by XTP/dITP diphosphohydrolase: rdgB.
  alpha-D-Ribose 1-phosphate <=> D-Ribose 5-phosphate (R01057, EC 5.4.2.2, 5.4.2.7). Catalysed by phosphoglucomutase: FSC774_00885; phosphopentomutase: FSC774_08165.
  XTP => Xanthosine 5'-phosphate. XTP + H2O <=> Xanthosine 5'-phosphate + Diphosphate (R02720, EC 3.6.1.66). Catalysed by XTP/dITP diphosphohydrolase: rdgB.
  dIDP <=> dITP. ATP + dIDP <=> ADP + dITP (R03530, EC 2.7.4.6). Catalysed by nucleoside-diphosphate kinase: ndk.
  dITP => 2'-Deoxyinosine 5'-phosphate. dITP + H2O <=> 2'-Deoxyinosine 5'-phosphate + Diphosphate (R03531, EC 3.6.1.66). Catalysed by XTP/dITP diphosphohydrolase: rdgB.

Compounds on the reference map, across all species:
ATP; ADP; CO2; Ammonia; AMP; GDP; Glycine; DNA; GTP; RNA; Glyoxylate; 3'-Phosphoadenylyl sulfate; Adenosine 3',5'-bisphosphate; Sulfate; L-Glutamine; ITP; Urea; IDP; D-Ribose 5-phosphate; 5-Phospho-alpha-D-ribose 1-diphosphate; IMP; dATP; GMP; Adenine; Carbamoyl phosphate; dADP; Oxalate; Adenosine; Adenylyl sulfate; Guanine; Hypoxanthine; dGTP; HCO3-; Inosine; ADP-ribose; Deoxyguanosine; dAMP; dGDP; dGMP; Urate; Xanthine; Guanosine; Allantoate; Deoxyadenosine; 3',5'-Cyclic AMP; (S)-Ureidoglycolate; alpha-D-Ribose 1-phosphate; Xanthosine 5'-phosphate; XTP; Oxalureate; 3',5'-Cyclic GMP; Guanosine 3',5'-bis(diphosphate); P1,P4-Bis(5'-adenosyl)tetraphosphate; P1,P4-Bis(5'-guanosyl) tetraphosphate; dIDP; dITP; 3'-AMP; Oxamate; Xanthosine; (S)-Ureidoglycine; (R)(-)-Allantoin; (S)-Allantoin; 2',3'-Cyclic AMP; N-Formiminoglycine; 5-Phosphoribosylamine; Aminoimidazole ribotide; Adenosine tetraphosphate; Inosine 5'-tetraphosphate; N6-(1,2-Dicarboxyethyl)-AMP; 5'-Phosphoribosylglycinamide; 5-Amino-4-imidazolecarboxyamide; 5'-Phosphoribosyl-N-formylglycinamide; P1,P4-Bis(5'-xanthosyl) tetraphosphate; Guanosine 3'-diphosphate 5'-triphosphate; 2-(Formamido)-N1-(5'-phosphoribosyl)acetamidine; 1-(5'-Phosphoribosyl)-5-amino-4-imidazolecarboxamide; 1-(5'-Phosphoribosyl)-5-formamido-4-imidazolecarboxamide; 1-(5-Phospho-D-ribosyl)-5-amino-4-imidazolecarboxylate; 1-(5'-Phosphoribosyl)-5-amino-4-(N-succinocarboxamide)-imidazole; 5-Aminoimidazole; Deoxyinosine; Urate-3-ribonucleoside; 5-Ureido-4-imidazole carboxylate; 5-Amino-4-imidazole carboxylate; Acetyl adenylate; Guanosine 3'-phosphate; 2',3'-Cyclic GMP; Imidazolone; 2'-Deoxyinosine 5'-phosphate; P1,P3-Bis(5'-adenosyl) triphosphate; 5'-Benzoylphosphoadenosine; 5'-Butyrylphosphoinosine; 5-Hydroxyisourate; 5-Hydroxy-2-oxo-4-ureido-2,5-dihydro-1H-imidazole-5-carboxylate; 5-Carboxyamino-1-(5-phospho-D-ribosyl)imidazole; N6-Succino-2-amino-2'-deoxyadenylate; dZMP; dZDP; dZTP; 8-Hydroxyadenine; 2,8-Dihydroxyadenine

Modules complete in this genome:
  De novo purine biosynthesis, PRPP + glutamine => IMP (M00048)
  Adenine ribonucleotide biosynthesis, IMP => ADP,ATP (M00049)
  Guanine ribonucleotide biosynthesis, IMP => GDP,GTP (M00050)
  Deoxyribonucleotide biosynthesis, ADP/GDP/CDP/UDP => dATP/dGTP/dCTP/dUTP (M00053)
  PRPP biosynthesis, ribose-5P => PRPP (M00005)

Related pathways:
  Pentose phosphate pathway; Arginine biosynthesis; Alanine, aspartate and glutamate metabolism; Glycine, serine and threonine metabolism; Histidine metabolism; Glyoxylate and dicarboxylate metabolism; Thiamine metabolism; Riboflavin metabolism; Folate biosynthesis
